Purine nucleoside salvage in Clostridium senegalense

Class: Purine metabolism. Proteins placed by automatic annotation (unreviewed entries).

Member: purine-nucleoside phosphorylase (EC 2.4.2.1). Genes: G3M99_01760 (A0A6M0GYM5)
  a purine 2'-deoxy-D-ribonucleoside + phosphate = a purine nucleobase + 2-deoxy-alpha-D-ribose 1-phosphate [RHEA:36431]
